Organism: Micromonospora arborensis. Proteins placed by automatic annotation (unreviewed entries).

Sub-pathway: AMP from IMP
Step 1 of 2: adenylosuccinate synthase (EC 6.3.4.4). Genes: purA (C7C45_06950, A0A318NMP5), purA (C7C45_07035, A0A318NMR3)
  IMP + L-aspartate + GTP = N(6)-(1,2-dicarboxyethyl)-AMP + GDP + phosphate + 2 H(+) [RHEA:15753]
Step 2 of 2: adenylosuccinate lyase (EC 4.3.2.2). Genes: C7C45_06905 (A0A318NMV1)
  (2S)-2-[5-amino-1-(5-phospho-beta-D-ribosyl)imidazole-4-carboxamido]succinate = 5-amino-1-(5-phospho-beta-D-ribosyl)imidazole-4-carboxamide + fumarate [RHEA:23920]
  N(6)-(1,2-dicarboxyethyl)-AMP = fumarate + AMP [RHEA:16853]

Pathway: AMP biosynthesis via de novo pathway (purine metabolism) in Micromonospora arborensis.
